Tetrahydrofolate biosynthesis in Siphonobacter curvatus

Class: Cofactor biosynthesis. Proteins placed by automatic annotation (unreviewed entries).

Sub-pathway: 2-amino-4-hydroxy-6-hydroxymethyl-7,8-dihydropteridine diphosphate from 7,8-dihydroneopterin triphosphate
Step 3 of 4: dihydroneopterin aldolase (EC 4.1.2.25). Genes: folB (C5O19_14255, A0A2S7ITT5)
  7,8-dihydroneopterin = 6-hydroxymethyl-7,8-dihydropterin + glycolaldehyde [RHEA:10540]

Sub-pathway: 5,6,7,8-tetrahydrofolate from 7,8-dihydrofolate
Step 1 of 1: dihydrofolate reductase (EC 1.5.1.3). Genes: C5O19_00460 (A0A2S7IKN6), C5O19_13070 (A0A2S7IS51)
  (6S)-5,6,7,8-tetrahydrofolate + NADP(+) = 7,8-dihydrofolate + NADPH + H(+) [RHEA:15009]

Not placed at a step:
Other members. Genes: folK (C5O19_23910, A0A2S7IFM6)
